Starch and sucrose metabolism - Cellulomonas iranensis
KEGG pathway cira00500
Organism: Cellulomonas iranensis (Prokaryotes > Bacteria > Actinomycetota > Cellulomonas)
Genes are placed on KEGG's reference pathway by orthology. The organism may not use every step.
Class: Metabolism > Carbohydrate metabolism

## Trehalose biosynthesis, D-glucose-1P => trehalose (module M00565, partly present)
Step 1: D-Glucose 1-phosphate => ADP-glucose. ATP + D-Glucose 1-phosphate <=> Diphosphate + ADP-glucose (R00948, EC 2.7.7.27). Catalysed by glucose-1-phosphate adenylyltransferase: LFM56_09870.
Step 2: ADP-glucose => Amylose. Reaction R02421. No gene is listed for this step.
Step 3: Amylose <=> Starch (R02110, EC 2.4.1.18). Catalysed by 1,4-alpha-glucan branching enzyme: glgB (LFM56_12780).
Step 4: Starch => Maltodextrin. Starch + n H2O <=> (n+1) Maltodextrin (R11261, EC 3.2.1.68). Catalysed by isoamylase: glgX (LFM56_09585), glgX (LFM56_12715).
Step 5: Maltodextrin <=> 1-alpha-D-[(1->4)-alpha-D-Glucosyl](n-1)-alpha-D-glucopyranoside (R01824, EC 5.4.99.15). Catalysed by (1->4)-alpha-D-glucan 1-alpha-D-glucosylmutase: treY (LFM56_09590).
Step 6: 1-alpha-D-[(1->4)-alpha-D-Glucosyl](n-1)-alpha-D-glucopyranoside => alpha,alpha-Trehalose. 1-alpha-D-[(1->4)-alpha-D-Glucosyl](n-1)-alpha-D-glucopyranoside + H2O <=> alpha,alpha-Trehalose + Maltodextrin (R11256, EC 3.2.1.141). Catalysed by maltooligosyltrehalose trehalohydrolase: treZ (LFM56_09595).

## Glycogen degradation, glycogen => glucose-6P (module M00855, partly present)
Step 1: Starch => D-Glucose 1-phosphate. Starch + Orthophosphate <=> Amylose + D-Glucose 1-phosphate (R02111, EC 2.4.1.1). Catalysed by glycogen phosphorylase: LFM56_15845; 4-alpha-glucanotransferase: malQ (LFM56_11330).
Step 2: D-Glucose 1-phosphate <=> D-Glucose 6-phosphate (R08639, EC 5.4.2.2). Catalysed by phosphoglucomutase: pgm (LFM56_01910).

## Further reactions
- D-Glucose 1-phosphate => UDP-glucose. UTP + D-Glucose 1-phosphate <=> Diphosphate + UDP-glucose (R00289, EC 2.7.7.9). Catalysed by UTP--glucose-1-phosphate uridylyltransferase: LFM56_14100.
- D-Glucose => D-Glucose 6-phosphate. ATP + D-Glucose <=> ADP + D-Glucose 6-phosphate (R00299, EC 2.7.1.2). Catalysed by glucokinase: LFM56_07630, LFM56_11605.
- D-Glucose 6-phosphate <=> D-Fructose 6-phosphate (R00771, EC 5.3.1.9). Catalysed by glucose-6-phosphate isomerase: pgi (LFM56_11645).
- UDP-glucose + D-Glucose 6-phosphate => alpha,alpha'-Trehalose 6-phosphate. UDP-glucose + alpha-D-Glucose 6-phosphate <=> UDP + alpha,alpha'-Trehalose 6-phosphate (R02737, EC 2.4.1.15). Catalysed by trehalose 6-phosphate synthase: LFM56_15110.
- alpha,alpha'-Trehalose 6-phosphate => alpha,alpha-Trehalose. alpha,alpha'-Trehalose 6-phosphate + H2O <=> alpha,alpha-Trehalose + Orthophosphate (R02778, EC 3.1.3.12). Catalysed by trehalose 6-phosphate phosphatase: otsB (LFM56_15115).
- alpha,alpha-Trehalose => alpha,alpha'-Trehalose 6-phosphate. alpha,alpha-Trehalose + Protein N(pi)-phospho-L-histidine <=> alpha,alpha'-Trehalose 6-phosphate + Protein histidine (R02780, EC 2.7.1.201). Catalysed by sugar PTS system EIIA component: LFM56_11345.
- D-Glucose 1-phosphate + ADP-glucose => alpha-Maltose 1-phosphate. ADP-glucose + D-Glucose 1-phosphate <=> ADP + alpha-Maltose 1-phosphate (R11530, EC 2.4.1.342). Catalysed by alpha-maltose-1-phosphate synthase: glgA (LFM56_09865).
- alpha-Maltose 1-phosphate => Amylose. alpha-Maltose 1-phosphate + Amylose(n) <=> Orthophosphate + Amylose(n+2) (R09994, EC 2.4.99.16). Catalysed by starch synthase (maltosyl-transferring): LFM56_12730.
- Cellulose => Cellobiose. Cellulose + H2O <=> Cellulose + Cellobiose (R02886, EC 3.2.1.91). Catalysed by cellulose 1,4-beta-cellobiosidase: LFM56_08710.
- Cellobiose => D-Glucose. Cellobiose + H2O <=> 2 D-Glucose (R00306, EC 3.2.1.21). Catalysed by beta-glucosidase: LFM56_02875, LFM56_03215, LFM56_12875, LFM56_13090, LFM56_13095, LFM56_13105; beta-glucosidase: LFM56_12840, LFM56_17355.
- Cellobiose => D-Glucose 1-phosphate + D-Glucose. Cellobiose + Orthophosphate <=> D-Glucose 1-phosphate + D-Glucose (R00952, EC 2.4.1.20). Catalysed by cellobiose phosphorylase: LFM56_17270.
- Cellulose => Cellodextrin. Cellulose + H2O <=> Cellulose + Cellodextrin (R11307, EC 3.2.1.4). Catalysed by endoglucanase: LFM56_02840, LFM56_03595, LFM56_08705, LFM56_10715, LFM56_17995, LFM56_18100.
- Cellodextrin => Cellobiose + D-Glucose. Cellodextrin + (n-2) H2O <=> (n-2) D-Glucose + Cellobiose (R02887, EC 3.2.1.21). Catalysed by beta-glucosidase: LFM56_02875, LFM56_03215, LFM56_12875, LFM56_13090, LFM56_13095, LFM56_13105; beta-glucosidase: LFM56_12840, LFM56_17355.
- Cellodextrin <=> Cellobiose (R11308, EC 3.2.1.4, 3.2.1.91). Catalysed by endoglucanase: LFM56_02840, LFM56_03595, LFM56_08705, LFM56_10715, LFM56_17995, LFM56_18100; cellulose 1,4-beta-cellobiosidase: LFM56_08710.
- Starch <=> Dextrin + Maltose (R02112, EC 3.2.1.1, 3.2.1.133). Catalysed by alpha-amylase: LFM56_13195; cyclomaltodextrinase / maltogenic alpha-amylase / neopullulanase: LFM56_00560; maltose alpha-D-glucosyltransferase / alpha-amylase: treS (LFM56_12735).
- Maltose => D-Glucose. Maltose + H2O <=> 2 D-Glucose (R00028, EC 3.2.1.20). Catalysed by alpha-glucosidase: LFM56_07155.
- Maltose <=> alpha,alpha-Trehalose (R01557, EC 5.4.99.16). Catalysed by maltose alpha-D-glucosyltransferase / alpha-amylase: treS.
- Maltose => Maltose 6'-phosphate. Protein N(pi)-phospho-L-histidine + Maltose <=> Protein histidine + Maltose 6'-phosphate (R04111, EC 2.7.1.208). Catalysed by sugar PTS system EIIA component: LFM56_11345.
- Maltose => D-Glucose + Amylose. Amylose + n D-Glucose <=> n Maltose (R05196, EC 2.4.1.25). Catalysed by 4-alpha-glucanotransferase: malQ.
- Dextrin => D-Glucose. Dextrin + H2O <=> D-Glucose + Dextrin (R01791, EC 3.2.1.10). Catalysed by oligo-1,6-glucosidase: LFM56_12450.
- Cyclomaltodextrin => Maltodextrin. Cyclomaltodextrin + H2O <=> Maltodextrin (R03122, EC 3.2.1.54). Catalysed by cyclomaltodextrinase / maltogenic alpha-amylase / neopullulanase: LFM56_00560.
- Maltodextrin => Maltose. Maltodextrin + H2O <=> Maltose (R11262, EC 3.2.1.1, 3.2.1.133). Catalysed by alpha-amylase: LFM56_13195; cyclomaltodextrinase / maltogenic alpha-amylase / neopullulanase: LFM56_00560; maltose alpha-D-glucosyltransferase / alpha-amylase: treS.
- Sucrose => D-Glucose + D-Fructose. Sucrose + H2O <=> D-Fructose + D-Glucose (R00801, EC 3.2.1.10, 3.2.1.20, 3.2.1.26). Catalysed by oligo-1,6-glucosidase: LFM56_12450; alpha-glucosidase: LFM56_07155; beta-fructofuranosidase: LFM56_02020.
- D-Fructose => D-Fructose 6-phosphate. ATP + D-Fructose <=> ADP + D-Fructose 6-phosphate (R00760, EC 2.7.1.4). Catalysed by fructokinase: LFM56_13530.
- Sucrose <=> D-Fructose + D-Glucose 1-phosphate. Sucrose + Orthophosphate <=> D-Fructose + D-Glucose 1-phosphate (R00803, EC 2.4.1.7). Catalysed by sucrose phosphorylase: gtfA (LFM56_01040), gtfA (LFM56_12310).
- Sucrose 6-phosphate => D-Fructose + D-Glucose 6-phosphate. Sucrose 6-phosphate + H2O <=> D-Fructose + D-Glucose 6-phosphate (R03921, EC 3.2.1.26). Catalysed by beta-fructofuranosidase: LFM56_02020.
- Isomaltose => D-Glucose. Isomaltose + H2O <=> alpha-D-Glucose + D-Glucose (R01718, EC 3.2.1.10). Catalysed by oligo-1,6-glucosidase: LFM56_12450.
- beta-D-Glucoside => D-Glucose. beta-D-Glucoside + H2O <=> D-Glucose + ROH (R03527, EC 3.2.1.21). Catalysed by beta-glucosidase: LFM56_02875, LFM56_03215, LFM56_12875, LFM56_13090, LFM56_13095, LFM56_13105; beta-glucosidase: LFM56_12840, LFM56_17355.

## Compounds on the reference map, across all species
UDP-glucose; D-Glucose; D-Fructose 6-phosphate; Sucrose; D-Glucose 6-phosphate; D-Fructose; D-Glucose 1-phosphate; Cellobiose; Maltose; Isomaltose; Starch; Dextran; GDP-glucose; ADP-glucose; CDP-glucose; beta-D-Glucose 1-phosphate; alpha,alpha'-Trehalose 6-phosphate; Amylose; Dextrin; Cellulose; beta-D-Glucoside; 1,3-beta-D-Glucan; Cyclomaltodextrin; alpha,alpha-Trehalose; alpha-D-Glucose 1,6-bisphosphate; Levanbiose; Cellodextrin; Maltodextrin; Sucrose 6'-phosphate; Maltose 6'-phosphate; (2,1-beta-D-Fructosyl)n; 6-Phospho-beta-D-glucosyl-(1,4)-D-glucose; 3-Ketosucrose; Levan; 1-alpha-D-[(1->4)-alpha-D-Glucosyl](n-1)-alpha-D-glucopyranoside; Sucrose 6-phosphate; alpha-Maltose 1-phosphate

## Related pathways
- Glycolysis / Gluconeogenesis; Mycolic acid biosynthesis; Amino sugar and nucleotide sugar metabolism
